EMBL GEMs Desulfotomaculum reducens MI 1: Murein Biosynthesis
Organism: Desulfotomaculum reducens MI 1
11 reactions and 6 genes.
The model file names no subsystems; reactions are grouped by the subsystem or pathway that their identifiers have in BiGG, VMH, KEGG or MetaCyc, so a group may be only a fragment of its pathway.

reaction | equation | compartment | EC | gene rule | PMID
MDDCP5pp: Murein D,D-carboxypeptidase (murein5p3p) (periplasm) | H2O + Two linked disacharide pentapeptide and tripeptide murein units (uncrosslinked, middle of chain) → D-Alanine + Two linked disacharide tetrapeptide and tripeptide murein units (uncrosslinked, middle of chain) | periplasm | 3.4.16.4 | WP_011877024.1 or WP_011877950.1 or WP_011879246.1 | -
MPTG: Murein polymerizing transglycosylase | 2 Undecaprenyl-diphospho-N-acetylmuramoyl-(N-acetylglucosamine)-L-ala-D-glu-meso-2,6-diaminopimeloyl-D-ala-D-ala [cytosol] → 2 H+ [cytosol] + 2 Undecaprenyl diphosphate [cytosol] + Two linked disacharide pentapeptide murein units (uncrosslinked, middle of chain) [periplasm] | several | - | WP_011877044.1 or WP_011878423.1 | -
MCTP1App: Murein crosslinking transpeptidase 1A:(A2pm->D-ala) (periplasm) | Two linked disacharide pentapeptide murein units (uncrosslinked, middle of chain) → D-Alanine + Two disacharide linked murein units, pentapeptide crosslinked tetrapeptide (A2pm->D-ala) (middle of chain) | periplasm | - | WP_011878853.1 | -
MDDCP1pp: Murein D,D-carboxypeptidase (murein5px4p) (periplasm) | H2O + Two disacharide linked murein units, pentapeptide crosslinked tetrapeptide (A2pm->D-ala) (middle of chain) → D-Alanine + Two disacharide linked murein units, tetrapeptide corsslinked tetrapeptide (A2pm->D-ala) (middle of chain) | periplasm | 3.4.16.4 | WP_011877024.1 or WP_011877950.1 or WP_011879246.1 | -
MCTP1Bpp: Murein crosslinking transpeptidase 1B:(A2pm->A2pm) (periplasm) | Two linked disacharide pentapeptide murein units (uncrosslinked, middle of chain) → D-Alanyl-D-alanine + Two disacharide linked murein units, pentapeptide corsslinked tripeptide (A2pm->A2pm) (middle of chain) | periplasm | - | WP_011878853.1 | -
MLDCP3App: Murein L,D-carboxypeptidase (murein5px3p) (periplasm) | H2O + Two disacharide linked murein units, pentapeptide corsslinked tripeptide (A2pm->A2pm) (middle of chain) → D-Alanyl-D-alanine + Two disacharide linked murein units, tripeptide crosslinked tripeptide (A2pm->A2pm) (middle of chain) | periplasm | 3.4.17.13 | - | -
MDDCP3pp: Murein D,D-carboxypeptidase (murein5p5p) (periplasm) | H2O + Two linked disacharide pentapeptide murein units (uncrosslinked, middle of chain) → D-Alanine + Two linked disacharide pentapeptide and tetrapeptide murein units (uncrosslinked, middle of chain) | periplasm | 3.4.16.4 | WP_011877024.1 or WP_011877950.1 or WP_011879246.1 | -
MDDCP4pp: Murein D,D-carboxypeptidase (murein5p4p) (periplasm) | H2O + Two linked disacharide pentapeptide and tetrapeptide murein units (uncrosslinked, middle of chain) → D-Alanine + Two linked disacharide tetrapeptide murein units (uncrosslinked, middle of chain) | periplasm | 3.4.16.4 | WP_011877024.1 or WP_011877950.1 or WP_011879246.1 | -
MPTG2: Murein polymerizing transglycosylase 2 (three linked units) | Undecaprenyl-diphospho-N-acetylmuramoyl-(N-acetylglucosamine)-L-ala-D-glu-meso-2,6-diaminopimeloyl-D-ala-D-ala [cytosol] + Two linked disacharide pentapeptide murein units (uncrosslinked, middle of chain) [periplasm] → H+ [cytosol] + Undecaprenyl diphosphate [cytosol] + Three linked disacharide pentapeptide murein units (uncrosslinked, middle of chain) [periplasm] | several | - | - | -
MCTP2App: Murein crosslinking transpeptidase 1A:(A2pm->D-ala) (periplasm) | Three linked disacharide pentapeptide murein units (uncrosslinked, middle of chain) → 2 D-Alanine + Three disacharide linked murein units (pentapeptide crosslinked tetrapeptide (A2pm->D-ala) tetrapeptide corsslinked tetrapeptide (A2pm->D-ala)) (middle of chain) | periplasm | - | WP_011878853.1 | -
MDDCP2pp: Murein D,D-carboxypeptidase (murein5px4px4p) (periplasm) | H2O + Three disacharide linked murein units (pentapeptide crosslinked tetrapeptide (A2pm->D-ala) tetrapeptide corsslinked tetrapeptide (A2pm->D-ala)) (middle of chain) → D-Alanine + Three disacharide linked murein units (tetrapeptide crosslinked tetrapeptide (A2pm->D-ala) & tetrapeptide corsslinked tetrapeptide (A2pm->D-ala)) (middle of chain) | periplasm | 3.4.16.4 | WP_011877024.1 or WP_011877950.1 or WP_011879246.1 | -